One subsystem of Gut microbiome atlas model msp_1691, a genome-scale metabolic model of unclassified Phascolarctobacterium (metagenomic species pangenome msp_1691): 6 reactions.
The model file names no subsystems; reactions are grouped by the subsystem or pathway that their identifiers have in BiGG, VMH, KEGG or MetaCyc, so a group may be only a fragment of its pathway.

1. Biotin:CoA ligase (AMP-forming), EC 6.2.1.11, 6.3.4.9, 6.3.4.10, 6.3.4.11, 6.3.4.15
   PPi + Biotinyl-5-AMP → ATP + H+ + BIOT  (cytosol)

2. 7,8-Diaminononanoate:carbon-dioxide cyclo-ligase, EC 6.3.3.3
   ATP + CO2 + 7-8-Diaminononanoate → ADP + Phosphate + 3 H+ + Dethiobiotin  (cytosol)

3. 6-Carboxyhyxanoate:CoA ligase (AMP-forming), EC 6.2.1.14
   ATP + CoA + H+ + Pimelate → PPi + AMP + Pimeloyl-CoA  (cytosol)

4. 6-Carboxyhexanoyl-CoA:L-alanine C-carboxyhexanoyltransferase, EC 2.3.1.47
   L-Alanine + H+ + Pimeloyl-CoA → CoA + CO2 + 8-Amino-7-oxononanoate  (cytosol)

5. S-Adenosyl-L-methionine:8-amino-7-oxononanoate aminotransferase, EC 2.6.1.62
   7-8-Diaminononanoate + S-Adenosyl-4-methylthio-2-oxobutanoate → S-Adenosyl-L-methionine + 8-Amino-7-oxononanoate  (cytosol)

6. Biotinyl-5'-AMP:apo-[carboxylase] ligase (AMP-forming), EC 6.3.4.9, 6.3.4.10, 6.3.4.11, 6.3.4.15
   Biotinyl-5-AMP + Apo-[carboxylase] → AMP + Holo-[carboxylase]  (cytosol)

Subsystem: Biotin metabolism